1-deoxy-D-xylulose 5-phosphate biosynthesis in Photorhabdus australis subsp. thailandensis

Class: Metabolic intermediate biosynthesis. Proteins placed by automatic annotation (unreviewed entries).

Sub-pathway: 1-deoxy-D-xylulose 5-phosphate from D-glyceraldehyde 3-phosphate and pyruvate
Step 1 of 1: 1-deoxy-D-xylulose-5-phosphate synthase (EC 2.2.1.7). Genes: dxs (Ppb6_02318, A0A1C0U3S7)
  D-glyceraldehyde 3-phosphate + pyruvate + H(+) = 1-deoxy-D-xylulose 5-phosphate + CO2 [RHEA:12605]
